FMN biosynthesis in Vandammella animalimorsus

Class: Cofactor biosynthesis. Proteins placed by automatic annotation (unreviewed entries).

Sub-pathway: FMN from riboflavin (ATP route)
Step 1 of 1: riboflavin kinase (EC 2.7.1.26); FAD synthase (EC 2.7.7.2). Genes: ribF (CK625_03715, A0A2A2ALG5)
  riboflavin + ATP = FMN + ADP + H(+) [RHEA:14357]
  FMN + ATP + H(+) = FAD + diphosphate [RHEA:17237]
